# Streptomycin biosynthesis - Dyella caseinilytica
KEGG pathway dcs00521
Organism: Dyella caseinilytica (Prokaryotes > Bacteria > other Gammaproteobacteria > Dyella)
The steps and any description are KEGG's general ones. This genome's genes are matched to them by orthology.
Class: Metabolism > Biosynthesis of other secondary metabolites

Streptomycin is an aminocyclitol-aminoglycoside antibiotic produced by Streptomyces griseus. Streptomycin consists of aminocyclitol (streptidine), 6-deoxyhexose (streptose), and N-methyl-L-glucosamine moieties, which are formed by independent biosynthetic pathways. All of the moieties are derived from D-glucose. The streptidine moiety is synthesized via myo-inositol, which is then oxidized at C-1 and transaminated to give scyllo-inosamine. After phosphorylation, the compound is transamidinated by arginine. The same procedure is repeated at the C-3 position. The streptose moiety is made from D-glucose via a dTDP-glucose pathway. The exact biosynthetic route for the N-methyl-L-glucosamine moiety is unknown, though the biosynthetic gene cluster have been proposed.

dTDP-L-Rha biosynthesis, Glc-1P => dTDP-L-Rha (module M00793, complete in this genome):
Step 1: D-Glucose 1-phosphate => dTDP-glucose. dTTP + D-Glucose 1-phosphate <=> Diphosphate + dTDP-glucose (R02328, EC 2.7.7.24). Catalysed by glucose-1-phosphate thymidylyltransferase: rfbA (ISN74_16840).
Step 2: dTDP-glucose => dTDP-4-oxo-6-deoxy-D-glucose. dTDP-glucose <=> dTDP-4-oxo-6-deoxy-D-glucose + H2O (R06513, EC 4.2.1.46). Catalysed by dTDP-glucose 4,6-dehydratase: rfbB (ISN74_16835).
Step 3: dTDP-4-oxo-6-deoxy-D-glucose <=> dTDP-4-dehydro-beta-L-rhamnose (R06514, EC 5.1.3.13). Catalysed by dTDP-4-dehydrorhamnose 3,5-epimerase: rfbC (ISN74_16845).
Step 4: dTDP-4-dehydro-beta-L-rhamnose => dTDP-L-rhamnose. dTDP-L-rhamnose + NADP+ <=> dTDP-4-dehydro-beta-L-rhamnose + NADPH + H+ (R02777, EC 1.1.1.133). Catalysed by dTDP-4-dehydrorhamnose reductase: rfbD (ISN74_16850).

Further reactions:
- D-Glucose 1-phosphate <=> D-Glucose 6-phosphate (R08639, EC 5.4.2.2). Catalysed by phosphoglucomutase: ISN74_09055, ISN74_09615; phosphomannomutase / phosphoglucomutase: ISN74_00535, ISN74_16795.
- 1D-myo-Inositol 3-phosphate => myo-Inositol. 1D-myo-Inositol 3-phosphate + H2O <=> myo-Inositol + Orthophosphate (R01187, EC 3.1.3.25). Catalysed by myo-inositol-1(or 4)-monophosphatase: ISN74_14825.
- D-Glucose => D-Glucose 6-phosphate. ATP + D-Glucose <=> ADP + D-Glucose 6-phosphate (R00299, EC 2.7.1.2). Catalysed by glucokinase: glk (ISN74_01060), ISN74_10330, glk (ISN74_18855).

Modules complete in this genome:
- dTDP-L-Rha biosynthesis, Glc-1P => dTDP-L-Rha (M00793)
